One carbon pool by folate - Montipora capricornis (leaf plate montipora)
KEGG pathway mcaz00670
Organism: Montipora capricornis (leaf plate montipora) (Eukaryotes > Animals > other Eumetazoa > Cnidarians)
Derived from the reference map by orthology, which does not show that the pathway is active here.
Only part of this genome's gene assignments is listed here.
Class: Metabolism > Metabolism of cofactors and vitamins

## C1-unit interconversion, eukaryotes (module M00141, complete in this genome)
1. Tetrahydrofolate <=> 5,10-Methylenetetrahydrofolate. 5,10-Methylenetetrahydrofolate + Glycine + H2O <=> Tetrahydrofolate + L-Serine (R00945, EC 2.1.2.1). Catalysed by glycine hydroxymethyltransferase: 138041892, 138059141.
2. 5,10-Methylenetetrahydrofolate <=> 5,10-Methenyltetrahydrofolate. 5,10-Methylenetetrahydrofolate + NADP+ <=> 5,10-Methenyltetrahydrofolate + NADPH (R01220, EC 1.5.1.5). Catalysed by methylenetetrahydrofolate dehydrogenase (NADP+) / methenyltetrahydrofolate cyclohydrolase / formyltetrahydrofolate synthetase: 138049169.
3. 5,10-Methenyltetrahydrofolate <=> 10-Formyltetrahydrofolate. 5,10-Methenyltetrahydrofolate + H2O <=> 10-Formyltetrahydrofolate + H+ (R01655, EC 3.5.4.9). Catalysed by methylenetetrahydrofolate dehydrogenase (NADP+) / methenyltetrahydrofolate cyclohydrolase / formyltetrahydrofolate synthetase: 138049169.
4. 10-Formyltetrahydrofolate <=> Tetrahydrofolate. Tetrahydrofolate + Formate + ATP <=> ADP + Orthophosphate + 10-Formyltetrahydrofolate (R00943, EC 6.3.4.3). Catalysed by methylenetetrahydrofolate dehydrogenase (NADP+) / methenyltetrahydrofolate cyclohydrolase / formyltetrahydrofolate synthetase: 138049169.

## Betaine biosynthesis, choline => betaine (module M00555, complete in this genome)
1. Choline => Betaine aldehyde. Choline + Acceptor <=> Betaine aldehyde + Reduced acceptor (R01025, EC 1.1.99.1). Catalysed by choline dehydrogenase: 138060059.
2. Betaine aldehyde => Betaine. Betaine aldehyde + NAD+ + H2O <=> Betaine + NADH + 2 H+ (R02565, EC 1.2.1.8). Catalysed by aldehyde dehydrogenase family 7 member A1: 138039258. Alternatively: Betaine aldehyde + NADP+ + H2O <=> Betaine + NADPH + 2 H+ (R02566, EC 1.2.1.8). Catalysed by aldehyde dehydrogenase family 7 member A1: 138039258.

## Betaine metabolism, animals, betaine => glycine (module M00974, complete in this genome)
1. Betaine => N,N-Dimethylglycine. Betaine + L-Homocysteine <=> N,N-Dimethylglycine + L-Methionine (R02821, EC 2.1.1.5). Catalysed by betaine-homocysteine S-methyltransferase: 138038991, 138049022, 138049023.
2. N,N-Dimethylglycine => Sarcosine. N,N-Dimethylglycine + Tetrahydrofolate + Electron-transferring flavoprotein <=> Sarcosine + 5,10-Methylenetetrahydrofolate + Reduced electron-transferring flavoprotein (R01565, EC 1.5.8.4). Catalysed by dimethylglycine dehydrogenase: 138038354.
3. Sarcosine => Glycine. Sarcosine + Tetrahydrofolate + Electron-transferring flavoprotein <=> Glycine + 5,10-Methylenetetrahydrofolate + Reduced electron-transferring flavoprotein (R00611, EC 1.5.8.3). Catalysed by sarcosine dehydrogenase: 138029903.

## Methionine degradation (module M00035, partly present)
1. L-Methionine => S-Adenosyl-L-methionine. Orthophosphate + Diphosphate + S-Adenosyl-L-methionine <=> ATP + L-Methionine + H2O (R00177, EC 2.5.1.6). Catalysed by S-adenosylmethionine synthetase: 138015715, 138021899.
2. S-Adenosyl-L-methionine => S-Adenosyl-L-homocysteine. S-Adenosyl-L-methionine + DNA cytosine <=> S-Adenosyl-L-homocysteine + 5-Methylcytosine in DNA (R04858, EC 2.1.1.37). Catalysed by DNA (cytosine-5)-methyltransferase 1: 138026041; DNA (cytosine-5)-methyltransferase 3: 138052266.
3. S-Adenosyl-L-homocysteine => L-Homocysteine. S-Adenosyl-L-homocysteine + H2O <=> Adenosine + L-Homocysteine (R00192, EC 3.13.2.1). Catalysed by adenosylhomocysteinase: 138018921, 138018922, 138055244, 138055252.
4. L-Serine + L-Homocysteine => L-Cystathionine. Reaction R01290.

## Further reactions
- L-Cystathionine => L-Cysteine. L-Cystathionine + H2O <=> L-Cysteine + Ammonia + 2-Oxobutanoate (R01001, EC 4.4.1.1). Catalysed by cystathionine gamma-lyase: 138024135, 138024137.
- 5-Methyltetrahydrofolate <=> Tetrahydrofolate. 5-Methyltetrahydrofolate + L-Homocysteine <=> Tetrahydrofolate + L-Methionine (R00946, EC 2.1.1.13). Catalysed by 5-methyltetrahydrofolate--homocysteine methyltransferase: 138026800.
- Dihydrofolate <=> Tetrahydrofolate. Tetrahydrofolate + NAD+ <=> Dihydrofolate + NADH + H+ (R00936, EC 1.5.1.3). Catalysed by dihydrofolate reductase: 138050011.
- Dihydrofolate <=> Tetrahydrofolate. Tetrahydrofolate + NADP+ <=> Dihydrofolate + NADPH + H+ (R00939, EC 1.5.1.3). Catalysed by dihydrofolate reductase: 138050011.
- Folinic acid => 5,10-Methenyltetrahydrofolate. ATP + Folinic acid + H+ <=> ADP + Orthophosphate + 5,10-Methenyltetrahydrofolate (R02301, EC 6.3.3.2). Catalysed by 5-formyltetrahydrofolate cyclo-ligase: 138041208.
- 5,10-Methenyltetrahydrofolate <=> 5-Formiminotetrahydrofolate. 5-Formiminotetrahydrofolate + H+ <=> 5,10-Methenyltetrahydrofolate + Ammonia (R02302, EC 4.3.1.4). Catalysed by glutamate formiminotransferase / formiminotetrahydrofolate cyclodeaminase: 138053757.
- 5-Formiminotetrahydrofolate <=> Tetrahydrofolate. 5-Formiminotetrahydrofolate + L-Glutamate <=> Tetrahydrofolate + N-Formimino-L-glutamate (R02287, EC 2.1.2.5). Catalysed by glutamate formiminotransferase / formiminotetrahydrofolate cyclodeaminase: 138053757.
- 5,10-Methenyltetrahydrofolate => Tetrahydrofolate. 5'-Phosphoribosylglycinamide + 5,10-Methenyltetrahydrofolate + H2O <=> 5'-Phosphoribosyl-N-formylglycinamide + Tetrahydrofolate (R04326, EC 2.1.2.2). Catalysed by phosphoribosylamine--glycine ligase / phosphoribosylglycinamide formyltransferase / phosphoribosylformylglycinamidine cyclo-ligase: 138052704.
- Folinic acid => Tetrahydrofolate. Folinic acid + L-Glutamate <=> Tetrahydrofolate + N-Formyl-L-glutamate (R03189, EC 2.1.2.5). Catalysed by glutamate formiminotransferase / formiminotetrahydrofolate cyclodeaminase: 138053757.
- 10-Formyltetrahydrofolate => Tetrahydrofolate. 10-Formyltetrahydrofolate + NADP+ + H2O <=> Tetrahydrofolate + CO2 + NADPH + H+ (R00941, EC 1.5.1.6). Catalysed by formyltetrahydrofolate dehydrogenase: 138056857.
- 10-Formyltetrahydrofolate <=> Tetrahydrofolate. 10-Formyltetrahydrofolate + 5'-Phosphoribosylglycinamide <=> Tetrahydrofolate + 5'-Phosphoribosyl-N-formylglycinamide (R04325, EC 2.1.2.2). Catalysed by phosphoribosylamine--glycine ligase / phosphoribosylglycinamide formyltransferase / phosphoribosylformylglycinamidine cyclo-ligase: 138052704.
- 10-Formyltetrahydrofolate <=> Tetrahydrofolate. 10-Formyltetrahydrofolate + 1-(5'-Phosphoribosyl)-5-amino-4-imidazolecarboxamide <=> Tetrahydrofolate + 1-(5'-Phosphoribosyl)-5-formamido-4-imidazolecarboxamide (R04560, EC 2.1.2.3). Catalysed by phosphoribosylaminoimidazolecarboxamide formyltransferase / IMP cyclohydrolase: 138059220.
- Glycine + S-Adenosyl-L-methionine => Sarcosine + S-Adenosyl-L-homocysteine. S-Adenosyl-L-methionine + Glycine <=> S-Adenosyl-L-homocysteine + Sarcosine (R00367, EC 2.1.1.20). Catalysed by glycine N-methyltransferase: 138027039, 138027810.
- L-Homocysteine => L-Methionine. S-Methyl-L-methionine + L-Homocysteine <=> 2 L-Methionine (R11063, EC 2.1.1.10). Catalysed by homocysteine S-methyltransferase: 138029394.
- Folate => Tetrahydrofolate. Tetrahydrofolate + 2 NAD+ <=> Folate + 2 NADH + 2 H+ (R00937, EC 1.5.1.3). Catalysed by dihydrofolate reductase: 138050011.
- Folate => Tetrahydrofolate. Tetrahydrofolate + 2 NADP+ <=> Folate + 2 NADPH + 2 H+ (R00940, EC 1.5.1.3). Catalysed by dihydrofolate reductase: 138050011.
- Folate <=> Dihydrofolate. Dihydrofolate + NAD+ <=> Folate + NADH + H+ (R02235, EC 1.5.1.3). Catalysed by dihydrofolate reductase: 138050011.
- Folate <=> Dihydrofolate. Dihydrofolate + NADP+ <=> Folate + NADPH + H+ (R02236, EC 1.5.1.3). Catalysed by dihydrofolate reductase: 138050011.

## Other genes on the map
- 138022854: glycine cleavage system P protein (glycine dehydrogenase) [K00281; EC 1.4.4.2]
- 138024999: glycine cleavage system P protein (glycine dehydrogenase) [K00281; EC 1.4.4.2]
- 138014980: dihydrolipoyl dehydrogenase [K00382; EC 1.8.1.4]
- 138019204: glycine cleavage system H protein [K02437]

## Modules complete in this genome
- C1-unit interconversion, eukaryotes (M00141)
- Betaine biosynthesis, choline => betaine (M00555)
- Betaine metabolism, animals, betaine => glycine (M00974)
